Tricarboxylic acid cycle in Brevibacillus laterosporus

Class: Carbohydrate metabolism. Proteins placed by automatic annotation (unreviewed entries).

Sub-pathway: oxaloacetate from (S)-malate (quinone route)
Step 1 of 1: malate dehydrogenase (quinone) (EC 1.1.5.4). Genes: mqo (EEL30_25725, A0A518VEH6)
  (S)-malate + a quinone = a quinol + oxaloacetate [RHEA:46012]

Sub-pathway: isocitrate from oxaloacetate
Step 1 of 2: citrate synthase (unknown stereospecificity) (EC 2.3.3.16); citrate (Si)-synthase (EC 2.3.3.1). Genes: mmgD (EEL30_07635, A0A518V5G3), EEL30_08180 (A0A518V5R8), citZ (EEL30_10920, A0A518V726)
  oxaloacetate + acetyl-CoA + H2O = citrate + CoA + H(+) [RHEA:16845]
Step 2 of 2: aconitate hydratase (EC 4.2.1.3). Genes: acnA (EEL30_01325, A0A502IA26)
  citrate = D-threo-isocitrate [RHEA:10336]

Sub-pathway: succinate from succinyl-CoA (ligase route)
Step 1 of 1: succinate--CoA ligase (ADP-forming) (EC 6.2.1.5); succinate--CoA ligase (GDP-forming) (EC 6.2.1.4). Genes: sucC (EEL30_20130, A0A502HYQ9), sucD (EEL30_20125, A0A502I3T4), sucC (EEL30_23605, A0A502IQZ7), sucD (EEL30_23600, A0A518VDE2)
  succinate + ATP + CoA = succinyl-CoA + ADP + phosphate [RHEA:17661]
  GTP + succinate + CoA = succinyl-CoA + GDP + phosphate [RHEA:22120]
